MapMan bin: Vesicle trafficking > post-Golgi trafficking > clathrin coated vesicle (CCV) machinery > TPLATE cargo co-adaptor complex > component LOLITA
Species: Secale cereale
Database: MapMan bin assignment (PLAZA 5.0)
Identifier: 22.3.1.7.3
Parent bin: Vesicle trafficking > post-Golgi trafficking > clathrin coated vesicle (CCV) machinery > TPLATE cargo co-adaptor complex

Genes assigned to this bin (1):
- GWHGASIY036705
